Gut microbiome atlas model msp_0862: Reactions with no subsystem (part 2 of 2)
Organism: unclassified Muribaculaceae (metagenomic species pangenome msp_0862)
410 reactions.

211. fatty-acid-CoA ligase (octadecanoate transport via vectoral Co-A coupling), EC 6.2.1.3
   ATP + CoA + H+ + ocdca => PPi + AMP + strcoa  (cytosol)

212. stearoyl-1-acylglycerol-3-phosphate O-acyltransferase, EC 2.3.1.51
   strcoa + 1-octadecanoyl-sn-glycerol 3-phosphate => CoA + 1,2-dioctadecanoyl-sn-glycerol 3-phosphate  (cytosol)

213. CDP-diacylglycerol synthetase (n-C18:0), EC 2.7.7.41
   CTP + 1,2-dioctadecanoyl-sn-glycerol 3-phosphate <=> PPi + CDP-1,2-dioctadecanoylglycerol  (cytosol)

214. Phosphatidylserine syntase (n-C18:0), EC 2.7.8.8
   L-Serine + CDP-1,2-dioctadecanoylglycerol => CMP + H+ + phosphatidylserine dioctadecanoyl  (cytosol)

215. Phosphatidylserine decarboxylase (n-C18:0), EC 4.1.1.65
   2 H+ + phosphatidylserine dioctadecanoyl <=> CO2 + phosphatidylethanolamine dioctadecanoyl  (cytosol)

216. Phospholipase A1 (phosphatidylethanolamine, n-C18:0) (periplasm), EC 3.1.1.32
   H2O + phosphatidylethanolamine dioctadecanoyl => H+ + ocdca + 2-Acyl-sn-glycero-3-phosphoethanolamine (n-C18:0)  (cytosol)

217. Phospholipase A2 (phosphatidylethanolamine, n-C18:0) (periplasm), EC 3.1.1.4
   H2O + phosphatidylethanolamine dioctadecanoyl <=> 3 H+ + ocdca + L-2-Lysophosphatidylethanolamine  (cytosol)

218. Lysophospholipase L1 (2-acylglycerophosphoethanolamine, n-C18:1) (periplasm), EC 3.1.1.5
   H2O + L-2-Lysophosphatidylethanolamine => H+ + Glycerophosphoethanolamine + octadecenoate  (cytosol)

219. Lysophospholipase L2 (2-acylglycerophosphoethanolamine, n-C18:0), EC 3.1.1.5
   H2O + 2-Acyl-sn-glycero-3-phosphoethanolamine (n-C18:0) => H+ + Glycerophosphoethanolamine + ocdca  (cytosol)

220. Phospholipase A1 (phosphatidate, n-C18:0) (periplasm), EC 3.1.1.32
   H2O + 1,2-dioctadecanoyl-sn-glycerol 3-phosphate => H+ + ocdca + 2-octadecanoyl-sn-glycerol 3-phosphate  (cytosol)

221. Lysophospholipase L2 (2-acylglycerophosphotidate, n-C18:0), EC 3.1.1.5
   H2O + 2-octadecanoyl-sn-glycerol 3-phosphate => H+ + Glycerol-3-phosphate + ocdca  (cytosol)

222. Phospholipase A2 (phosphatidate, n-C18:0) (periplasm), EC 3.1.1.4
   H2O + 1,2-dioctadecanoyl-sn-glycerol 3-phosphate => H+ + ocdca + 1-octadecanoyl-sn-glycerol 3-phosphate  (cytosol)

223. 1-octadecanoyl-sn-glycerol 3-phosphate O-acyltransferase (n-C18:0), EC 2.3.1.51
   Octadecanoyl-ACP + 1-octadecanoyl-sn-glycerol 3-phosphate => ACP + 1,2-dioctadecanoyl-sn-glycerol 3-phosphate  (cytosol)

224. Lysophospholipase L1 (2-acylglycerophosphotidate, n-C18:0) (periplasm), EC 3.1.1.5
   H2O + 1-octadecanoyl-sn-glycerol 3-phosphate => H+ + Glycerol-3-phosphate + ocdca  (cytosol)

225. Phospholipase A1 (phosphatidate, n-C18:1) (periplasm), EC 3.1.1.32
   H2O + 1,2-dioctadec-11-enoyl-sn-glycerol 3-phosphate => H+ + octadecenoate + 2-octadec-11-enoyl-sn-glycerol 3-phosphate  (cytosol)

226. Lysophospholipase L2 (2-acylglycerophosphotidate, n-C18:1), EC 3.1.1.5
   H2O + 2-octadec-11-enoyl-sn-glycerol 3-phosphate => H+ + Glycerol-3-phosphate + octadecenoate  (cytosol)

227. Phospholipase A2 (phosphatidate, n-C18:1) (periplasm), EC 3.1.1.4
   H2O + 1,2-dioctadec-11-enoyl-sn-glycerol 3-phosphate => H+ + octadecenoate + 1-octadec-11-enoyl-sn-glycerol 3-phosphate  (cytosol)

228. Lysophospholipase L1 (2-acylglycerophosphotidate, n-C18:1) (periplasm), EC 3.1.1.5
   H2O + 1-octadec-11-enoyl-sn-glycerol 3-phosphate => H+ + Glycerol-3-phosphate + octadecenoate  (cytosol)

229. CDP-diacylglycerol synthetase (n-C14:1), EC 2.7.7.41
   CTP + 1,2-ditetradec-7-enoyl-sn-glycerol 3-phosphate <=> PPi + CDP-1,2-ditetradec-7-enoylglycerol  (cytosol)

230. Phosphatidylserine syntase (n-C14:1), EC 2.7.8.8
   L-Serine + CDP-1,2-ditetradec-7-enoylglycerol => CMP + H+ + phosphatidylserine ditetradec-7-enoyl  (cytosol)

231. Phosphatidylserine decarboxylase (n-C14:1), EC 4.1.1.65
   2 H+ + phosphatidylserine ditetradec-7-enoyl <=> CO2 + phosphatidylethanolamine ditetradec-7-enoyl  (cytosol)

232. Phospholipase A1 (phosphatidylethanolamine, n-C14:1) (periplasm), EC 3.1.1.32
   H2O + phosphatidylethanolamine ditetradec-7-enoyl => H+ + tetradecenoate + 2-Acyl-sn-glycero-3-phosphoethanolamine tetradec-7-enoyl  (cytosol)

233. fatty-acid-CoA ligase (tetradecenoate transport via vectoral Co-A coupling), EC 6.2.1.3
   ATP + CoA + H+ + tetradecenoate => PPi + AMP + Tetradecenoyl-CoA  (cytosol)

234. Lysophospholipase L2 (2-acylglycerophosphoethanolamine, n-C14:1), EC 3.1.1.5
   H2O + 2-Acyl-sn-glycero-3-phosphoethanolamine tetradec-7-enoyl => H+ + Glycerophosphoethanolamine + tetradecenoate  (cytosol)

235. Phospholipase A2 (phosphatidylethanolamine, n-C14:1) (periplasm), EC 3.1.1.4
   H2O + phosphatidylethanolamine ditetradec-7-enoyl => H+ + tetradecenoate + 1-Acyl-sn-glycero-3-phosphoethanolamine tetradec-7-enoyl  (cytosol)

236. Lysophospholipase L1 (2-acylglycerophosphoethanolamine, n-C14:1) (periplasm), EC 3.1.1.5
   H2O + 1-Acyl-sn-glycero-3-phosphoethanolamine tetradec-7-enoyl => H+ + Glycerophosphoethanolamine + tetradecenoate  (cytosol)

237. Phospholipase A1 (phosphatidate, n-C14:1) (periplasm), EC 3.1.1.32
   H2O + 1,2-ditetradec-7-enoyl-sn-glycerol 3-phosphate => H+ + tetradecenoate + 2-tetradec-7-enoyl-sn-glycerol 3-phosphate  (cytosol)

238. Lysophospholipase L2 (2-acylglycerophosphotidate, n-C14:1), EC 3.1.1.5
   H2O + 2-tetradec-7-enoyl-sn-glycerol 3-phosphate => H+ + Glycerol-3-phosphate + tetradecenoate  (cytosol)

239. Phospholipase A2 (phosphatidate, n-C14:1) (periplasm), EC 3.1.1.4
   H2O + 1,2-ditetradec-7-enoyl-sn-glycerol 3-phosphate => H+ + tetradecenoate + 1-tetradec-7-enoyl-sn-glycerol 3-phosphate  (cytosol)

240. Lysophospholipase L1 (2-acylglycerophosphotidate, n-C14:1) (periplasm), EC 3.1.1.5
   H2O + 1-tetradec-7-enoyl-sn-glycerol 3-phosphate => H+ + Glycerol-3-phosphate + tetradecenoate  (cytosol)

241. Lysophospholipase L1 (2-acylglycerophosphotidate, n-C12:0) (periplasm), EC 3.1.1.5
   H2O + 1-dodecanoyl-sn-glycerol 3-phosphate => H+ + Glycerol-3-phosphate + ddca  (cytosol)

242. diacylglycerol kinase (n-C14:0), EC 2.7.1.107
   ATP + 1,2-Diacyl-sn-glycerol ditetradecanoyl => ADP + 1,2-ditetradecanoyl-sn-glycerol 3-phosphate  (cytosol)

243. CDP-diacylglycerol synthetase (n-C14:0), EC 2.7.7.41
   CTP + 1,2-ditetradecanoyl-sn-glycerol 3-phosphate <=> PPi + CDP-1,2-ditetradecanoylglycerol  (cytosol)

244. Phosphatidylserine syntase (n-C14:0), EC 2.7.8.8
   L-Serine + CDP-1,2-ditetradecanoylglycerol => CMP + H+ + phosphatidylserine ditetradecanoyl  (cytosol)

245. Phosphatidylserine decarboxylase (n-C14:0), EC 4.1.1.65
   2 H+ + phosphatidylserine ditetradecanoyl <=> CO2 + phosphatidylethanolamine ditetradecanoyl  (cytosol)

246. Phospholipase A1 (phosphatidylethanolamine, n-C14:0) (periplasm), EC 3.1.1.32
   H2O + phosphatidylethanolamine ditetradecanoyl => H+ + Myristic acid + 2-Acyl-sn-glycero-3-phosphoethanolamine tetradecanoyl  (cytosol)

247. Lysophospholipase L2 (2-acylglycerophosphoethanolamine, n-C14:0), EC 3.1.1.5
   H2O + 2-Acyl-sn-glycero-3-phosphoethanolamine tetradecanoyl => H+ + Glycerophosphoethanolamine + Myristic acid  (cytosol)

248. Phospholipase A2 (phosphatidylethanolamine, n-C14:0) (periplasm), EC 3.1.1.4
   H2O + phosphatidylethanolamine ditetradecanoyl => H+ + Myristic acid + 1-Acyl-sn-glycero-3-phosphoethanolamine tetradecanoyl  (cytosol)

249. Lysophospholipase L1 (2-acylglycerophosphoethanolamine, n-C14:0) (periplasm), EC 3.1.1.5
   H2O + 1-Acyl-sn-glycero-3-phosphoethanolamine tetradecanoyl => H+ + Glycerophosphoethanolamine + Myristic acid  (cytosol)

250. Phospholipase A1 (phosphatidate, n-C14:0) (periplasm), EC 3.1.1.32
   H2O + 1,2-ditetradecanoyl-sn-glycerol 3-phosphate => H+ + Myristic acid + 2-tetradecanoyl-sn-glycerol 3-phosphate  (cytosol)

251. Lysophospholipase L2 (2-acylglycerophosphotidate, n-C14:0), EC 3.1.1.5
   H2O + 2-tetradecanoyl-sn-glycerol 3-phosphate => H+ + Glycerol-3-phosphate + Myristic acid  (cytosol)

252. Phospholipase A2 (phosphatidate, n-C14:0) (periplasm), EC 3.1.1.4
   H2O + 1,2-ditetradecanoyl-sn-glycerol 3-phosphate => H+ + Myristic acid + 1-tetradecanoyl-sn-glycerol 3-phosphate  (cytosol)

253. 1-tetradecanoyl-sn-glycerol 3-phosphate O-acyltransferase (n-C14:0), EC 2.3.1.51
   Myristoyl-ACP + 1-tetradecanoyl-sn-glycerol 3-phosphate => ACP + 1,2-ditetradecanoyl-sn-glycerol 3-phosphate  (cytosol)

254. Lysophospholipase L1 (2-acylglycerophosphotidate, n-C14:0) (periplasm), EC 3.1.1.5
   H2O + 1-tetradecanoyl-sn-glycerol 3-phosphate => H+ + Glycerol-3-phosphate + Myristic acid  (cytosol)

255. myristoyl-1-acylglycerol-3-phosphate O-acyltransferase, EC 2.3.1.51
   Myristoyl-CoA + 1-tetradecanoyl-sn-glycerol 3-phosphate => CoA + 1,2-ditetradecanoyl-sn-glycerol 3-phosphate  (cytosol)

256. diacylglycerol kinase (n-C14:1), EC 2.7.1.107
   ATP + 1,2-Diacyl-sn-glycerol ditetradec-7-enoyl => ADP + 1,2-ditetradec-7-enoyl-sn-glycerol 3-phosphate  (cytosol)

257. diacylglycerol kinase (n-C16:0), EC 2.7.1.107
   ATP + 1,2-Diacyl-sn-glycerol dihexadecanoyl => ADP + 1,2-dihexadecanoyl-sn-glycerol 3-phosphate  (cytosol)

258. CDP-diacylglycerol synthetase (n-C16:0), EC 2.7.7.41
   CTP + 1,2-dihexadecanoyl-sn-glycerol 3-phosphate <=> PPi + CDP-1,2-dihexadecanoylglycerol  (cytosol)

259. Phosphatidylserine syntase (n-C16:0), EC 2.7.8.8
   L-Serine + CDP-1,2-dihexadecanoylglycerol => CMP + H+ + phosphatidylserine dihexadecanoyl  (cytosol)

260. Phosphatidylserine decarboxylase (n-C16:0), EC 4.1.1.65
   2 H+ + phosphatidylserine dihexadecanoyl <=> CO2 + phosphatidylethanolamine dihexadecanoyl  (cytosol)

261. Phospholipase A1 (phosphatidylethanolamine, n-C16:0) (periplasm), EC 3.1.1.32
   H2O + phosphatidylethanolamine dihexadecanoyl => H+ + Palmitate + 2-Acyl-sn-glycero-3-phosphoethanolamine (n-C16:0)  (cytosol)

262. Lysophospholipase L2 (2-acylglycerophosphoethanolamine, n-C16:0), EC 3.1.1.5
   H2O + 2-Acyl-sn-glycero-3-phosphoethanolamine (n-C16:0) => H+ + Palmitate + Glycerophosphoethanolamine  (cytosol)

263. Phospholipase A2 (phosphatidylethanolamine, n-C16:0) (periplasm), EC 3.1.1.4
   H2O + phosphatidylethanolamine dihexadecanoyl => H+ + Palmitate + 1-Acyl-sn-glycero-3-phosphoethanolamine hexadecanoyl  (cytosol)

264. Lysophospholipase L1 (2-acylglycerophosphoethanolamine, n-C16:0) (periplasm), EC 3.1.1.5
   H2O + 1-Acyl-sn-glycero-3-phosphoethanolamine hexadecanoyl => H+ + Palmitate + Glycerophosphoethanolamine  (cytosol)

265. Phospholipase A1 (phosphatidate, n-C16:0) (periplasm), EC 3.1.1.32
   H2O + 1,2-dihexadecanoyl-sn-glycerol 3-phosphate => H+ + Palmitate + 2-hexadecanoyl-sn-glycerol 3-phosphate  (cytosol)

266. Lysophospholipase L2 (2-acylglycerophosphotidate, n-C16:0), EC 3.1.1.5
   H2O + 2-hexadecanoyl-sn-glycerol 3-phosphate => H+ + Glycerol-3-phosphate + Palmitate  (cytosol)

267. Phospholipase A2 (phosphatidate, n-C16:0) (periplasm), EC 3.1.1.4
   H2O + 1,2-dihexadecanoyl-sn-glycerol 3-phosphate => H+ + Palmitate + 1-hexadecanoyl-sn-glycerol 3-phosphate  (cytosol)

268. 1-hexadecanoyl-sn-glycerol 3-phosphate O-acyltransferase (n-C16:0), EC 2.3.1.51
   Palmitoyl-ACP + 1-hexadecanoyl-sn-glycerol 3-phosphate => ACP + 1,2-dihexadecanoyl-sn-glycerol 3-phosphate  (cytosol)

269. Lysophospholipase L1 (2-acylglycerophosphotidate, n-C16:0) (periplasm), EC 3.1.1.5
   H2O + 1-hexadecanoyl-sn-glycerol 3-phosphate => H+ + Glycerol-3-phosphate + Palmitate  (cytosol)

270. palmitoyl-1-acylglycerol-3-phosphate O-acyltransferase, EC 2.3.1.51
   Palmitoyl-CoA + 1-hexadecanoyl-sn-glycerol 3-phosphate => CoA + 1,2-dihexadecanoyl-sn-glycerol 3-phosphate  (cytosol)

271. diacylglycerol kinase (n-C16:1), EC 2.7.1.107
   ATP + 1,2-Diacyl-sn-glycerol dihexadec-9-enoyl => ADP + 1,2-dihexadec-9-enoyl-sn-glycerol 3-phosphate  (cytosol)

272. CDP-diacylglycerol synthetase (n-C16:1), EC 2.7.7.41
   CTP + 1,2-dihexadec-9-enoyl-sn-glycerol 3-phosphate <=> PPi + CDP-1,2-dihexadec-9-enoylglycerol  (cytosol)

273. Phosphatidylserine syntase (n-C16:1), EC 2.7.8.8
   L-Serine + CDP-1,2-dihexadec-9-enoylglycerol => CMP + H+ + phosphatidylserine dihexadec-9-enoyl  (cytosol)

274. Phosphatidylserine decarboxylase (n-C16:1), EC 4.1.1.65
   2 H+ + phosphatidylserine dihexadec-9-enoyl <=> CO2 + phosphatidylethanolamine dihexadec-9enoyl  (cytosol)

275. Phospholipase A1 (phosphatidylethanolamine, n-C16:1) (periplasm), EC 3.1.1.32
   H2O + phosphatidylethanolamine dihexadec-9enoyl => H+ + hexadecenoate + 2-Acyl-sn-glycero-3-phosphoethanolamine hexadec-9-enoyl  (cytosol)

276. fatty-acid-CoA ligase (hexadecenoate transport via vectoral Co-A coupling), EC 6.2.1.3
   ATP + CoA + H+ + hexadecenoate => PPi + AMP + Hexadecenoyl-CoA  (cytosol)

277. Lysophospholipase L2 (2-acylglycerophosphoethanolamine, n-C16:1), EC 3.1.1.5
   H2O + 2-Acyl-sn-glycero-3-phosphoethanolamine hexadec-9-enoyl => H+ + Glycerophosphoethanolamine + hexadecenoate  (cytosol)

278. Phospholipase A2 (phosphatidylethanolamine, n-C16:1) (periplasm), EC 3.1.1.4
   H2O + phosphatidylethanolamine dihexadec-9enoyl => H+ + hexadecenoate + 1-Acyl-sn-glycero-3-phosphoethanolamine hexadec-9-enoyl  (cytosol)

279. Lysophospholipase L1 (2-acylglycerophosphoethanolamine, n-C16:1) (periplasm), EC 3.1.1.5
   H2O + 1-Acyl-sn-glycero-3-phosphoethanolamine hexadec-9-enoyl => H+ + Glycerophosphoethanolamine + hexadecenoate  (cytosol)

280. Phospholipase A1 (phosphatidate, n-C16:1) (periplasm), EC 3.1.1.32
   H2O + 1,2-dihexadec-9-enoyl-sn-glycerol 3-phosphate => H+ + hexadecenoate + 2-hexadec-9-enoyl-sn-glycerol 3-phosphate  (cytosol)

281. Lysophospholipase L2 (2-acylglycerophosphotidate, n-C16:1), EC 3.1.1.5
   H2O + 2-hexadec-9-enoyl-sn-glycerol 3-phosphate => H+ + Glycerol-3-phosphate + hexadecenoate  (cytosol)

282. Phospholipase A2 (phosphatidate, n-C16:1) (periplasm), EC 3.1.1.4
   H2O + 1,2-dihexadec-9-enoyl-sn-glycerol 3-phosphate => H+ + hexadecenoate + 1-hexadec-9-enoyl-sn-glycerol 3-phosphate  (cytosol)

283. 1-hexadec-7-enoyl-sn-glycerol 3-phosphate O-acyltransferase (n-C16:1), EC 2.3.1.51
   Hexadecenoyl-ACP + 1-hexadec-9-enoyl-sn-glycerol 3-phosphate => ACP + 1,2-dihexadec-9-enoyl-sn-glycerol 3-phosphate  (cytosol)

284. Lysophospholipase L1 (2-acylglycerophosphotidate, n-C16:1) (periplasm), EC 3.1.1.5
   H2O + 1-hexadec-9-enoyl-sn-glycerol 3-phosphate => H+ + Glycerol-3-phosphate + hexadecenoate  (cytosol)

285. diacylglycerol kinase (n-C18:0), EC 2.7.1.107
   ATP + 1,2-Diacyl-sn-glycerol dioctadecanoyl => ADP + 1,2-dioctadecanoyl-sn-glycerol 3-phosphate  (cytosol)

286. diacylglycerol kinase (n-C18:1), EC 2.7.1.107
   ATP + 1,2-Diacyl-sn-glycerol dioctadec-11-enoyl => ADP + 1,2-dioctadec-11-enoyl-sn-glycerol 3-phosphate  (cytosol)

287. fatty-acid-CoA ligase (decanoate transport via vectoral Co-A coupling), EC 6.2.1.3
   ATP + CoA + H+ + Decanoate => PPi + AMP + Decanoyl-CoA  (cytosol)

288. fatty-acid-CoA ligase (hexanoate transport via vectoral Co-A coupling), EC 6.2.1.3
   ATP + CoA + H+ + Hexanoate => PPi + AMP + Hexanoyl-CoA  (cytosol)

289. fatty-acid-CoA ligase (octanoate transport via vectoral Co-A coupling), EC 6.2.1.3
   ATP + CoA + H+ + octanoate => PPi + AMP + Octanoyl-CoA  (cytosol)

290. Glycerophosphodiester phosphodiesterase (Glycerophosphoserine), EC 3.1.4.46
   H2O + Glycerophosphoserine => L-Serine + Glycerol-3-phosphate  (cytosol)

291. 2,3-Dihydroxybenzoate:L-serine ligase, EC 6.3.2.14
   ATP + L-Serine + 2,3-Dihydroxybenzoate => ADP + Phosphate + H+ + 2,3-Dihydroxy-N-benzoyl-L-serine  (cytosol)

292. 2,3-Dihydroxybenzoate:L-serine ligase, EC 6.3.2.14
   ATP + L-Serine + 2,3-Dihydroxybenzoate => PPi + AMP + 2,3-Dihydroxy-N-benzoyl-L-serine  (cytosol)

293. Phosphatidylserine syntase (Ecoli), EC 2.7.8.8
   L-Serine + CDP-diacylglycerol => CMP + phosphatidylserine (Ecoli)  (cytosol)

294. Phosphatidylserine decarboxylase (Ecoli), EC 4.1.1.65
   H+ + phosphatidylserine (Ecoli) => CO2 + Phosphatidylethanolamine (Ecoli)  (cytosol)

295. Lysyl-tRNA synthetase, EC 6.1.1.6
   ATP + L-Lysine + H+ + tRNA(Lys) => PPi + AMP + L-Lysine-tRNA (Lys)  (cytosol)

296. murein L,D-carboxypeptidase (murein5px4p) (periplasm), EC 3.4.17.13
   H2O + two disacharide linked murein units, pentapeptide crosslinked tetrapeptide (A2pm->D-ala) (middle of chain) <=> Ala-Ala + two disacharide linked murein units, tripeptide crosslinked tetrapeptide (A2pm->D-ala) (middle of chain)  (cytosol)

297. murein L,D-carboxypeptidase (murein5p5p) (periplasm), EC 3.4.17.13
   H2O + two linked disacharide pentapeptide murein units (uncrosslinked, middle of chain) <=> Ala-Ala + two linked disacharide pentapeptide and tripeptide murein units (uncrosslinked, middle of chain)  (cytosol)

298. murein L,D-carboxypeptidase (murein5px3p) (periplasm), EC 3.4.17.13
   H2O + two disacharide linked murein units, pentapeptide corsslinked tripeptide (A2pm->A2pm) (middle of chain) <=> Ala-Ala + two disacharide linked murein units, tripeptide crosslinked tripeptide (A2pm->A2pm) (middle of chain)  (cytosol)

299. 5'-nucleotidase (dIMP), EC 3.1.3.5
   H2O + dIMP => Phosphate + H+ + Deoxyinosine  (cytosol)

300. Nucleoside triphosphate tripolyhydrolase, EC 3.1.5.1
   H2O + GTP => H+ + Guanosine + Triphosphate  (cytosol)

301. Phospholipase A1 (phosphatidylglycerol, n-C12:0) (periplasm), EC 3.1.1.32
   H2O + Phosphatidylglycerol didodecanoyl => H+ + ddca + 2-Acyl-sn-glycero-3-phosphoglycerol dodecanoyl  (cytosol)

302. Lysophospholipase L2 (2-acylglycerophosphoglycerol, n-C12:0), EC 3.1.1.5
   H2O + 2-Acyl-sn-glycero-3-phosphoglycerol dodecanoyl => H+ + ddca + Glycerophosphoglycerol  (cytosol)

303. Glycerophosphodiester phosphodiesterase (Glycerophosphoglycerol), EC 3.1.4.46
   H2O + Glycerophosphoglycerol => Glycerol-3-phosphate + Glycerol  (cytosol)

304. Phospholipase A1 (phosphatidylglycerol, n-C14:0) (periplasm), EC 3.1.1.32
   H2O + Phosphatidylglycerol ditetradecanoyl => H+ + Myristic acid + 2-Acyl-sn-glycero-3-phosphoglycerol tetradecanoyl  (cytosol)

305. Lysophospholipase L2 (2-acylglycerophosphoglycerol, n-C14:0), EC 3.1.1.5
   H2O + 2-Acyl-sn-glycero-3-phosphoglycerol tetradecanoyl => H+ + Glycerophosphoglycerol + Myristic acid  (cytosol)

306. Phospholipase A1 (phosphatidylglycerol, n-C14:1) (periplasm), EC 3.1.1.32
   H2O + Phosphatidylglycerol ditetradec-7-enoyl => H+ + tetradecenoate + 2-Acyl-sn-glycero-3-phosphoglycerol tetradec-7-enoyl  (cytosol)

307. Lysophospholipase L2 (2-acylglycerophosphoglycerol, n-C14:1), EC 3.1.1.5
   H2O + 2-Acyl-sn-glycero-3-phosphoglycerol tetradec-7-enoyl => H+ + Glycerophosphoglycerol + tetradecenoate  (cytosol)

308. Phospholipase A1 (phosphatidylglycerol, n-C16:0) (periplasm), EC 3.1.1.32
   H2O + Phosphatidylglycerol dihexadecanoyl => H+ + Palmitate + 2-Acyl-sn-glycero-3-phosphoglycerol hexadecanoyl  (cytosol)

309. Lysophospholipase L2 (2-acylglycerophosphoglycerol, n-C16:0), EC 3.1.1.5
   H2O + 2-Acyl-sn-glycero-3-phosphoglycerol hexadecanoyl => H+ + Palmitate + Glycerophosphoglycerol  (cytosol)

310. Phospholipase A1 (phosphatidylglycerol, n-C16:1) (periplasm), EC 3.1.1.32
   H2O + Phosphatidylglycerol dihexadec-9-enoyl => H+ + hexadecenoate + 2-Acyl-sn-glycero-3-phosphoglycerol hexadec-9-enoyl  (cytosol)

311. Lysophospholipase L2 (2-acylglycerophosphoglycerol, n-C16:1), EC 3.1.1.5
   H2O + 2-Acyl-sn-glycero-3-phosphoglycerol hexadec-9-enoyl => H+ + Glycerophosphoglycerol + hexadecenoate  (cytosol)

312. Phospholipase A1 (phosphatidylglycerol, n-C18:0) (periplasm), EC 3.1.1.32
   H2O + Phosphatidylglycerol dioctadecanoyl => H+ + ocdca + 2-Acyl-sn-glycero-3-phosphoglycerol octadecanoyl  (cytosol)

313. Lysophospholipase L2 (2-acylglycerophosphoglycerol, n-C18:0), EC 3.1.1.5
   H2O + 2-Acyl-sn-glycero-3-phosphoglycerol octadecanoyl => H+ + ocdca + Glycerophosphoglycerol  (cytosol)

314. Phospholipase A1 (phosphatidylglycerol, n-C18:1) (periplasm), EC 3.1.1.32
   H2O + Phosphatidylglycerol dioctadec-11-enoyl => H+ + octadecenoate + 2-Acyl-sn-glycero-3-phosphoglycerol octadec-11-enoyl  (cytosol)

315. Lysophospholipase L2 (2-acylglycerophosphoglycerol, n-C18:1), EC 3.1.1.5
   H2O + 2-Acyl-sn-glycero-3-phosphoglycerol octadec-11-enoyl => H+ + Glycerophosphoglycerol + octadecenoate  (cytosol)

316. Phospholipase A2 (phosphatidylglycerol, n-C12:0) (periplasm), EC 3.1.1.4
   H2O + Phosphatidylglycerol didodecanoyl => H+ + ddca + 1-Acyl-sn-glycero-3-phosphoglycerol dodecanoyl  (cytosol)

317. Lysophospholipase L1 (2-acylglycerophosphoglycerol, n-C12:0) (periplasm), EC 3.1.1.5
   H2O + 1-Acyl-sn-glycero-3-phosphoglycerol dodecanoyl => H+ + ddca + Glycerophosphoglycerol  (cytosol)

318. Phospholipase A2 (phosphatidylglycerol, n-C14:0) (periplasm), EC 3.1.1.4
   H2O + Phosphatidylglycerol ditetradecanoyl => H+ + Myristic acid + 1-Acyl-sn-glycero-3-phosphoglycerol tetradecanoyl  (cytosol)

319. Lysophospholipase L1 (2-acylglycerophosphoglycerol, n-C14:0) (periplasm), EC 3.1.1.5
   H2O + 1-Acyl-sn-glycero-3-phosphoglycerol tetradecanoyl => H+ + Glycerophosphoglycerol + Myristic acid  (cytosol)

320. Phospholipase A2 (phosphatidylglycerol, n-C14:1) (periplasm), EC 3.1.1.4
   H2O + Phosphatidylglycerol ditetradec-7-enoyl => H+ + tetradecenoate + 1-Acyl-sn-glycero-3-phosphoglycerol tetradec-7-enoyl  (cytosol)

321. Lysophospholipase L1 (2-acylglycerophosphoglycerol, n-C14:1) (periplasm), EC 3.1.1.5
   H2O + 1-Acyl-sn-glycero-3-phosphoglycerol tetradec-7-enoyl => H+ + Glycerophosphoglycerol + tetradecenoate  (cytosol)

322. Phospholipase A2 (phosphatidylglycerol, n-C16:0) (periplasm), EC 3.1.1.4
   H2O + Phosphatidylglycerol dihexadecanoyl => H+ + Palmitate + 1-Acyl-sn-glycero-3-phosphoglycerol hexadecanoyl  (cytosol)

323. Lysophospholipase L1 (2-acylglycerophosphoglycerol, n-C16:0) (periplasm), EC 3.1.1.5
   H2O + 1-Acyl-sn-glycero-3-phosphoglycerol hexadecanoyl => H+ + Palmitate + Glycerophosphoglycerol  (cytosol)

324. Phospholipase A2 (phosphatidylglycerol, n-C16:1) (periplasm), EC 3.1.1.4
   H2O + Phosphatidylglycerol dihexadec-9-enoyl => H+ + hexadecenoate + 1-Acyl-sn-glycero-3-phosphoglycerol hexadec-9-enoyl  (cytosol)

325. Lysophospholipase L1 (2-acylglycerophosphoglycerol, n-C16:1) (periplasm), EC 3.1.1.5
   H2O + 1-Acyl-sn-glycero-3-phosphoglycerol hexadec-9-enoyl => H+ + Glycerophosphoglycerol + hexadecenoate  (cytosol)

326. Phospholipase A2 (phosphatidylglycerol, n-C18:0) (periplasm), EC 3.1.1.4
   H2O + Phosphatidylglycerol dioctadecanoyl => H+ + ocdca + 1-Acyl-sn-glycero-3-phosphoglycerol octadecanoyl  (cytosol)

327. Lysophospholipase L1 (2-acylglycerophosphoglycerol, n-C18:0) (periplasm), EC 3.1.1.5
   H2O + 1-Acyl-sn-glycero-3-phosphoglycerol octadecanoyl => H+ + ocdca + Glycerophosphoglycerol  (cytosol)

328. Phospholipase A2 (phosphatidylglycerol, n-C18:1) (periplasm), EC 3.1.1.4
   H2O + Phosphatidylglycerol dioctadec-11-enoyl => H+ + octadecenoate + 1-Acyl-sn-glycero-3-phosphoglycerol octadec-11-enoyl  (cytosol)

329. Lysophospholipase L1 (2-acylglycerophosphoglycerol, n-C18:1) (periplasm), EC 3.1.1.5
   H2O + 1-Acyl-sn-glycero-3-phosphoglycerol octadec-11-enoyl => H+ + Glycerophosphoglycerol + octadecenoate  (cytosol)

330. UDP-N-acetyl-D-glucosamine pyrophosphohydrolase (periplasm), EC 3.6.1.45
   H2O + UDP-N-acetylglucosamine => UMP + N-Acetyl-D-glucosamine1-phosphate  (cytosol)

331. N-acetyl-D-glucosamine 1-phosphatase (periplasm), EC 3.1.3.10
   H2O + N-Acetyl-D-glucosamine1-phosphate => Phosphate + H+ + N-Acetyl-D-glucosamine  (cytosol)

332. ATP:N-acetyl-D-glucosamine 1-phosphotransferase, EC 2.7.1.162
   ATP + N-Acetyl-D-glucosamine <=> ADP + N-Acetyl-D-glucosamine1-phosphate  (cytosol)

333. UDP-N-acetylglucosamine diphosphorylase, EC 2.7.7.23
   UTP + N-Acetyl-D-glucosamine1-phosphate <=> PPi + UDP-N-acetyl-D-galactosamine  (cytosol)

334. UDP-N-acetyl-D-galactosamine pyrophosphohydrolase (periplasm), EC 3.6.1.45
   H2O + UDP-N-acetyl-D-galactosamine => UMP + N-Acetyl-D-galactosamine 1-phosphate  (cytosol)

335. N-acetyl-D-galactosamine 1-phosphatase (periplasm), EC 3.1.3.10
   H2O + N-Acetyl-D-galactosamine 1-phosphate => Phosphate + H+ + N-Acetyl-D-chondrosamine  (cytosol)

336. UDPgalactose pyrophosphohydrolase, EC 3.6.1.45
   H2O + UDP-galactose => UMP + D-Galactose 1-phosphate  (cytosol)

337. D-galactose 1-phosphatase, EC 3.1.3.10
   H2O + D-Galactose 1-phosphate => Phosphate + H+ + Galactose  (cytosol)

338. UDP-D-glucuronate pyrophosphohydrolase (periplasm), EC 3.6.1.45
   H2O + UDPglucuronate => UMP + D-Glucuronate 1-phosphate  (cytosol)

339. 1,4-alpha-glucan branching enzyme, EC 2.4.1.18
   Amylose <=> Glycogen  (cytosol)

340. cpd00155 phosphorylase, EC 2.4.1.1
   Phosphate + H+ + Glycogen <=> Glucose-1-phosphate + glycogen(n-1)  (cytosol)

341. glycogen phosphorylase, EC 2.4.1.1
   Phosphate + H+ + branching glycogen <=> Glucose-1-phosphate + glycogen(n-1)branch  (cytosol)

342. glycogen synthase (ADPGlc), EC 2.4.1.21
   ADPglucose + glycogen(n-1) <=> ADP + Glycogen  (cytosol)

343. 1,4-alpha-glucan branching enzyme (glycogen -> bglycogen), EC 2.4.1.18
   Glycogen <=> branching glycogen  (cytosol)

344. glycogen synthase (UDPGlc), EC 2.4.1.11
   UDP-glucose + glycogen(n-1) <=> UDP + Glycogen  (cytosol)

345. glutamate-5-semialdehyde dehydrogenase, EC 1.2.1.41
   NADH + L-Glutamyl 5-phosphate <=> NAD + Phosphate + L-Glutamate5-semialdehyde  (cytosol)

346. fatty-acid--CoA ligase (n-C26:0), peroxisomal, EC 6.2.1.3
   ATP + CoA + H+ + hexacosanoate => PPi + AMP + Hexacosanoyl-CoA  (cytosol)

347. fatty-acid--CoA ligase (n-C24:0), peroxisomal, EC 6.2.1.3
   ATP + CoA + H+ + tetracosanoate => PPi + AMP + Lignoceroyl-CoA  (cytosol)

348. fatty-acid--CoA ligase (octadecynoate), EC 6.2.1.3
   ATP + CoA + H+ + octadecynoate => PPi + AMP + Octadecynoyl-CoA  (cytosol)

349. ATP adenylyltransferase, EC 2.7.7.53
   GDP + GTP <=> Phosphate + H+ + GppppG  (cytosol)

350. ATP adenylyltransferase, EC 2.7.7.53
   Phosphate + H+ + P1-(5'-adenosyl),P4-(5'-guanosyl) tetraphosphate => ADP + GTP  (cytosol)

351. 4-amino-5-hydroxymethyl-2-methylpyrimidine synthetase
   AIR => Phosphate + Glycolaldehyde + Toxopyrimidine  (cytosol)

352. alpha-amylase, EC 3.2.1.1
   Starch <=> Dextrin  (cytosol)

353. alpha-N-arabinofuranosidase, EC 3.2.1.55
   2 H2O + Arabinan <=> 3 L-Arabinose  (cytosol)

354. xylan 1,4-beta-xylosidase, EC 3.2.1.37
   H2O + 1,4-beta-D-Xylan <=> Xylose  (cytosol)

355. fatty-acid--CoA ligase (Iso-C16:1), EC 6.2.1.3
   ATP + CoA + Fatty acid (Iso-C16:1) => PPi + AMP + Iso-C16:1 CoA  (cytosol)

356. fatty-acid--CoA ligase (anteiso-C17:1), EC 6.2.1.3
   ATP + CoA + Fatty acid (Anteiso-C17:1) => PPi + AMP + Anteiso-C17:1 CoA  (cytosol)

357. fatty-acid--CoA ligase (Iso-C17:1), EC 6.2.1.3
   ATP + CoA + Fatty acid (Iso-C17:1) => PPi + AMP + Iso-C17:1 CoA  (cytosol)

358. dCMP deaminase (CMP), EC 3.5.4.12
   H2O + CMP + H+ => NH3 + UMP  (cytosol)

359. NAD kinase (dTTP), EC 2.7.1.23
   NAD + TTP => NADP + dTDP  (cytosol)

360. cob(I)alamin adenosyltransferase, EC 2.5.1.17
   H2O + ATP + Cbl <=> Phosphate + PPi + Calomide  (cytosol)

361. CDP-glycerol:poly(glycerophosphate) glycerophosphotransferase, EC 2.7.8.12
   45 CDPglycerol + N-Acetyl-beta-D-mannosaminyl-1,4-N-acetyl-D- glucosaminyldiphosphoundecaprenol => 45 CMP + Prenol-45n teichoic acid  (cytosol)

362. isoheptadecanoyl-phosphatidylserine decarboxylase, EC 4.1.1.65
   CO2 + Diisoheptadecanoylphosphatidylethanolamine => 2 H+ + Diisoheptadecanoylphosphatidylserine  (cytosol)

363. anteisoheptadecanoyl-phosphatidylserine decarboxylase, EC 4.1.1.65
   CO2 + Dianteisoheptadecanoylphosphatidylethanolamine => 2 H+ + Dianteisoheptadecanoylphosphatidylserine  (cytosol)

364. isotetradecanoyl-phosphatidylserine decarboxylase, EC 4.1.1.65
   CO2 + Diisotetradecanoylphosphatidylethanolamine => 2 H+ + Diisotetradecanoylphosphatidylserine  (cytosol)

365. isopentadecanoyl-phosphatidylserine decarboxylase, EC 4.1.1.65
   CO2 + Diisopentadecanoylphosphatidylethanolamine => 2 H+ + Diisopentadecanoylphosphatidylserine  (cytosol)

366. anteisopentadecanoyl-phosphatidylserine decarboxylase, EC 4.1.1.65
   CO2 + Dianteisopentadecanoylphosphatidylethanolamine => 2 H+ + Dianteisopentadecanoylphosphatidylserine  (cytosol)

367. isohexadecanoyl-phosphatidylserine decarboxylase, EC 4.1.1.65
   CO2 + Diisohexadecanoylphosphatidylethanolamine => 2 H+ + Diisohexadecanoylphosphatidylserine  (cytosol)

368. isoheptadecanoyl-Diacylglycerol kinase, EC 2.7.1.107
   ATP + 1,2-Diisoheptadecanoyl-sn-glycerol => ADP + 1,2-diisoheptadecanoyl-sn-glycerol 3-phosphate  (cytosol)

369. anteisoheptadecanoyl-Diacylglycerol kinase, EC 2.7.1.107
   ATP + 1,2-Dianteisoheptadecanoyl-sn-glycerol => ADP + 1,2-dianteisoheptadecanoyl-sn-glycerol 3-phosphate  (cytosol)

370. isotetradecanoyl-Diacylglycerol kinase, EC 2.7.1.107
   ATP + 1,2-Diisotetradecanoyl-sn-glycerol => ADP + 1,2-diisotetradecanoyl-sn-glycerol 3-phosphate  (cytosol)

371. isopentadecanoyl-Diacylglycerol kinase, EC 2.7.1.107
   ATP + 1,2-Diisopentadecanoyl-sn-glycerol => ADP + 1,2-diisopentadecanoyl-sn-glycerol 3-phosphate  (cytosol)

372. anteisopentadecanoyl-Diacylglycerol kinase, EC 2.7.1.107
   ATP + 1,2-Dianteisopentadecanoyl-sn-glycerol => ADP + 1,2-dianteisopentadecanoyl-sn-glycerol 3-phosphate  (cytosol)

373. isohexadecanoyl-Diacylglycerol kinase, EC 2.7.1.107
   ATP + 1,2-Diisohexadecanoyl-sn-glycerol => ADP + 1,2-diisohexadecanoyl-sn-glycerol 3-phosphate  (cytosol)

374. palmitoyl-lipoteichoic acid synthesis (n=24), linked, unsubstituted, EC 2.7.8.12
   24 CDPglycerol + Diglucosyl-1,2 dipalmitoylglycerol => 24 CMP + Palmitoyllipoteichoic acid (n=24), linked, unsubstituted  (cytosol)

375. myristoyl-lipoteichoic acid synthesis (n=24), linked, unsubstituted, EC 2.7.8.12
   24 CDPglycerol + Diglucosyl-1,2 dimyristoylglycerol => 24 CMP + Myristoyllipoteichoic acid (n=24), linked, unsubstituted  (cytosol)

376. stearoyl-lipoteichoic acid synthesis (n=24), linked, unsubstituted, EC 2.7.8.12
   24 CDPglycerol + Diglucosyl-1,2 distearoylglycerol => 24 CMP + Stearoyllipoteichoic acid (n=24), linked, unsubstituted  (cytosol)

377. isoheptadecanoyl-lipoteichoic acid synthesis (n=24), linked, unsubstituted, EC 2.7.8.12
   24 CDPglycerol + Diglucosyl-1,2 diisoheptadecanoylglycerol => 24 CMP + Isoheptadecanoyllipoteichoic acid (n=24), linked, unsubstituted  (cytosol)

378. anteisoheptadecanoyl-lipoteichoic acid synthesis (n=24), linked, unsubstituted, EC 2.7.8.12
   24 CDPglycerol + Diglucosyl-1,2 dianteisoheptadecanoylglycerol => 24 CMP + Anteisoheptadecanoyllipoteichoic acid (n=24), linked, unsubstituted  (cytosol)

379. isotetradecanoyl-lipoteichoic acid synthesis (n=24), linked, unsubstituted, EC 2.7.8.12
   24 CDPglycerol + Diglucosyl-1,2 diisotetradecanoylglycerol => 24 CMP + Isotetradecanoyllipoteichoic acid (n=24), linked, unsubstituted  (cytosol)

380. isopentadecanoyl-lipoteichoic acid synthesis (n=24), linked, unsubstituted, EC 2.7.8.12
   24 CDPglycerol + Diglucosyl-1,2 diisopentadecanoylglycerol => 24 CMP + Isopentadecanoyllipoteichoic acid (n=24), linked, unsubstituted  (cytosol)

381. anteisopentadecanoyl-lipoteichoic acid synthesis (n=24), linked, unsubstituted, EC 2.7.8.12
   24 CDPglycerol + Diglucosyl-1,2 dianteisopentadecanoylglycerol => 24 CMP + Anteisopentadecanoyllipoteichoic acid (n=24), linked, unsubstituted  (cytosol)

382. isohexadecanoyl-lipoteichoic acid synthesis (n=24), linked, unsubstituted, EC 2.7.8.12
   24 CDPglycerol + Diglucosyl-1,2 diisohexadecanoylglycerol => 24 CMP + Isohexadecanoyllipoteichoic acid (n=24), linked, unsubstituted  (cytosol)

383. fatty-acid--CoA ligase (Iso-C14:0), EC 6.2.1.3
   ATP + CoA + H+ + fa1 => PPi + AMP + Iso-C14:0 CoA  (cytosol)

384. fatty-acid--CoA ligase (anteiso-C15:0), EC 6.2.1.3
   ATP + CoA + H+ + fa4 => PPi + AMP + Anteiso-C15:0 CoA  (cytosol)

385. fatty-acid--CoA ligase (Iso-C15:0), EC 6.2.1.3
   ATP + CoA + H+ + fa3 => PPi + AMP + Iso-C15:0 CoA  (cytosol)

386. fatty-acid--CoA ligase (Iso-C16:0), EC 6.2.1.3
   ATP + CoA + H+ + fa6 => PPi + AMP + Iso-C16:0 CoA  (cytosol)

387. fatty-acid--CoA ligase (anteiso-C17:0), EC 6.2.1.3
   ATP + CoA + H+ + fa12 => PPi + AMP + Anteiso-C17:0 CoA  (cytosol)

388. fatty-acid--CoA ligase (Iso-C17:0), EC 6.2.1.3
   ATP + CoA + H+ + fa11 => PPi + AMP + Iso-C17:0 CoA  (cytosol)

389. S-Adenosyl-L-methionine:tRNA (guanine-N1-)-methyltransferase, EC 2.1.1.31
   S-Adenosyl-L-methionine + tRNA guanine => S-Adenosyl-homocysteine + H+ + tRNA containing N1-methylguanine  (cytosol)

390. S-Adenosyl-L-methionine:tRNA (guanine-N7-)-methyltransferase, EC 2.1.1.33
   S-Adenosyl-L-methionine + tRNA guanine => S-Adenosyl-homocysteine + tRNA containing N7-methylguanine  (cytosol)

391. S-Adenosyl-L-methionine:tRNA (guanosine-2'-O-)-methyltransferase, EC 2.1.1.34
   S-Adenosyl-L-methionine + tRNA guanine => S-Adenosyl-homocysteine + H+ + tRNA containing 2'-O-methylguanosine  (cytosol)

392. rxn11599, EC 3.5.2.6
   H2O + Penicillin G => H+ + Benzylpenicilloic acid  (cytosol)

393. 4-(phosphonooxy)threonine:NAD oxidoreductase, EC 1.1.1.262
   NAD + 4-(Phosphonooxy)-threonine <=> NADH + CO2 + 3-Amino-2-oxopropyl phosphate  (cytosol)

394. Plasmenylcholine 2-acylhydrolase, EC 3.1.1.4
   H2O + Plasmenylcholine => Carboxylic acid + H+ + 1-Alkenylglycerophosphocholine  (cytosol)

395. ferrochelatase
   Fe2+ + Protoporphyrin <=> Heme + 2 H+  (cytosol)

396. adenine phosphoribosyltransferase, EC 2.4.2.7
   PPi + AICAR <=> PRPP + C04051  (cytosol)

397. 3-Hydroxybutyryl-CoA-hydratase
   H2O + Crotonyl-CoA <=> 3-Hydroxybutyryl-CoA  (cytosol)

398. 3-Hydroxybutyryl-CoA-reductase
   NAD + 3-Hydroxybutyryl-CoA <=> NADH + H+ + Acetoacetyl-CoA  (cytosol)

399. ferredoxin-NADP reductase, EC 1.18.1.2
   NADP + H+ + ferrodoxin (reduced form 4:2) <=> NADPH + ferrodoxin (oxidized form 4:2)  (cytosol)

400. Spermidine dehydrogenase
   4-Aminobutanal + 1,3-Propanediamine + FADH2 => H2O + FAD + Spermidine  (cytosol)

401. Peptidoglycan subunit synthesis
   2 Undecaprenyl-diphospho-N-acetylmuramoyl--N-acetylglucosamine-L-ala-D-glu-meso-2-6-diaminopimeloyl-D-ala-D-ala => 2 H+ + 2 Bactoprenyl diphosphate + two linked disacharide pentapeptide murein units (uncrosslinked, middle of chain)  (cytosol)

402. [enzyme]-S-sulfanylcysteine:tRNA-uridine sulfurtransferase(ATP-hydrolysing), EC 2.8.1.4
   ATP + tRNA uridine + C15812 <=> PPi + AMP + C15811 + tRNA containing s2U  (cytosol)

403. 3-Phospho-D-glyceroyl phosphate phosphohydrolase, EC 3.6.1.7
   H2O + 1,3-Bisphospho-D-glycerate => Phosphate + 2 H+ + 3-Phosphoglycerate  (cytosol)

404. rxn90002, EC 2.7.2.3
   H+ + 3-Phosphoglycerate + dGTP <=> 1,3-Bisphospho-D-glycerate + dGDP  (cytosol)

405. rxn90003, EC 2.7.2.3
   H+ + dATP + 3-Phosphoglycerate <=> dADP + 1,3-Bisphospho-D-glycerate  (cytosol)

406. Alditol:NAD+ 1-oxidoreductase, EC 1.1.1.21
   NADH + H+ + Aldose => NAD + Alditol  (cytosol)

407. Alditol:NADP+ 1-oxidoreductase, EC 1.1.1.21
   NADP + Alditol <=> NADPH + H+ + Aldose  (cytosol)

408. flavodoxin reductase (NADPH), EC 1.18.1.2
   NADPH + H+ + flavodoxin (oxidized) <=> NADP + flavodoxin (reduced)  (cytosol)

409. ribonucleoside-triphosphate reductase (ATP) (flavodoxin)
   ATP + flavodoxin (reduced) <=> H2O + dATP + flavodoxin (oxidized)  (cytosol)

410. ribonucleoside-triphosphate reductase (CTP) (flavodoxin)
   CTP + flavodoxin (reduced) <=> H2O + dCTP + flavodoxin (oxidized)  (cytosol)